Organism: Erigeron canadensis
Source: MapMan bin assignment (PLAZA 5.0)

Genes assigned to this bin (5):
ECA240G1590, ECA236G2035, ECA246G1535, ECA233G1961, ECA234G0048

MapMan bin: Solute transport > carrier-mediated transport > DMT superfamily > NST-TPT group > nucleotide sugar transporter (UAfT)
Identifier: 24.2.1.1.10
Parent bin: Solute transport > carrier-mediated transport > DMT superfamily > NST-TPT group
